# Solute transport > carrier-mediated transport > APC superfamily > NCS-2 family

Organism: Zoysia japonica ssp. nagirizaki
Source: MapMan bin assignment (PLAZA 5.0)

Solute transport > carrier-mediated transport > APC superfamily > NCS-2 family > purine transporter (AZG) (3):
Zjn_sc00006.1.g03780.1.sm.mkhc, Zjn_sc00075.1.g01210.1.am.mk, Zjn_sc00114.1.g00100.1.sm.mk

Solute transport > carrier-mediated transport > APC superfamily > NCS-2 family > solute transporter (NAT) (11):
Zjn_sc00039.1.g04430.1.sm.mkhc, Zjn_sc00014.1.g00850.1.am.mk, Zjn_sc00013.1.g08860.1.am.mk, Zjn_sc00018.1.g06370.1.sm.mkhc, Zjn_sc00154.1.g00230.1.sm.mkhc, Zjn_sc00038.1.g03220.1.am.mkhc, Zjn_sc00091.1.g00800.1.am.mk, Zjn_sc00040.1.g00520.1.sm.mk, Zjn_sc00009.1.g11260.1.am.mk, Zjn_sc00050.1.g03400.1.sm.mk, Zjn_sc00007.1.g05200.1.sm.mk

Identifier: 24.2.3.3
Parent bin: Solute transport > carrier-mediated transport > APC superfamily
Child terms with annotated genes: Solute transport > carrier-mediated transport > APC superfamily > NCS-2 family > purine transporter (AZG) (3); Solute transport > carrier-mediated transport > APC superfamily > NCS-2 family > solute transporter (NAT) (11)
